MapMan bin: Coenzyme metabolism > tetrapyrrol biosynthesis > protoporphyrin IX formation > uroporphyrinogen III decarboxylase
Species: Cardamine hirsuta
Database: MapMan bin assignment (PLAZA 5.0)
Identifier: 7.12.4.1
Parent bin: Coenzyme metabolism > tetrapyrrol biosynthesis > protoporphyrin IX formation

Genes assigned to this bin (2):
- CARHR135610
- CARHR089870
